# Protein modification > peptide maturation > mitochondrion > MPP mitochondrial signal peptidase heterodimer > beta subunit

Organism: Galdieria sulphuraria
Source: MapMan bin assignment (Mercator4 X4, Ensembl Plants 39)

Genes assigned to this bin (1):
- Gasu_55770 (mitochondrial processing peptidase)

Identifier: 18.14.2.2.2
Parent bin: Protein modification > peptide maturation > mitochondrion > MPP mitochondrial signal peptidase heterodimer
